Organism: Geosporobacter ferrireducens IRF9, genome GCF_001750685.1 (Clostridia); 11 of 11 orthologous groups of one pathway present.

- PrsA, Phosphoribosylpyrophosphate synthetase (COG0462; EC 2.7.6.1): Gferi_RS16730 (WP_069978489.1, 315 aa)
  D-ribose 5-phosphate + ATP = 5-phospho-alpha-D-ribose 1-diphosphate + AMP + H(+)
- HisG, ATP phosphoribosyltransferase (COG0040; EC 2.4.2.17): Gferi_RS25825 (WP_069980979.1, 208 aa)
  1-(5-phospho-beta-D-ribosyl)-ATP + diphosphate = 5-phospho-alpha-D-ribose 1-diphosphate + ATP
- HisI2, Phosphoribosyl-ATP pyrophosphohydrolase (COG0140; EC 3.6.1.31): Gferi_RS25860 (WP_069980985.1, 207 aa)
  1-(5-phospho-beta-D-ribosyl)-ATP + H2O = 1-(5-phospho-beta-D-ribosyl)-5'-AMP + diphosphate + H(+)
- HisI1, Phosphoribosyl-AMP cyclohydrolase (COG0139; EC 3.5.4.19): Gferi_RS25860 (WP_069980985.1, 207 aa)
  1-(5-phospho-beta-D-ribosyl)-5'-AMP + H2O = 1-(5-phospho-beta-D-ribosyl)-5-[(5-phospho-beta-D-ribosylamino)methylideneamino]imidazole-4-carboxamide
- HisA, Phosphoribosylformimino-5-aminoimidazole carboxamide ribonucleotide (ProFAR) isomerase (COG0106; EC 5.3.1.16): Gferi_RS25850 (WP_069980983.1, 232 aa)
  1-(5-phospho-beta-D-ribosyl)-5-[(5-phospho-beta-D-ribosylamino)methylideneamino]imidazole-4-carboxamide = 5-[(5-phospho-1-deoxy-D-ribulos-1-ylimino)methylamino]-1-(5-phospho-beta-D-ribosyl)imidazole-4-carboxamide
- HisF, Imidazole glycerol-phosphate, synthase subunit (COG0107; EC 4.3.2.10): Gferi_RS25855 (WP_069980984.1, 254 aa)
  5-[(5-phospho-1-deoxy-D-ribulos-1-ylimino)methylamino]-1-(5-phospho-beta-D-ribosyl)imidazole-4-carboxamide + L-glutamine = D-erythro-1-(imidazol-4-yl)glycerol 3-phosphate + 5-amino-1-(5-phospho-beta-D-ribosyl)imidazole-4-carboxamide + L-glutamate + H(+)
- HisH, Imidazole glycerol-phosphate synthase, glutamine amidotransferase subunit (COG0118; EC 4.3.2.10): Gferi_RS25845 (WP_069980982.1, 201 aa)
  5-[(5-phospho-1-deoxy-D-ribulos-1-ylimino)methylamino]-1-(5-phospho-beta-D-ribosyl)imidazole-4-carboxamide + L-glutamine = D-erythro-1-(imidazol-4-yl)glycerol 3-phosphate + 5-amino-1-(5-phospho-beta-D-ribosyl)imidazole-4-carboxamide + L-glutamate + H(+)
- HisB2, Imidazole glycerol-phosphate dehydratase (COG0131; EC 4.2.1.19): Gferi_RS25840 (WP_069980981.1, 195 aa)
  D-erythro-1-(imidazol-4-yl)glycerol 3-phosphate = 3-(imidazol-4-yl)-2-oxopropyl phosphate + H2O
- HisB1/GmhB, Histidinol phosphatase, HAD superfamily (COG0241; EC 3.1.3.15): Gferi_RS05670 (WP_069974656.1, 169 aa), Gferi_RS13950 (WP_069977468.1, 426 aa)
  L-histidinol phosphate + H2O = L-histidinol + phosphate
- HIS2, Histidinol phosphatase, PHP family (COG1387; EC 3.1.3.15): Gferi_RS03440 (WP_069974288.1, 236 aa), Gferi_RS20360 (WP_069979774.1, 269 aa), Gferi_RS20895 (WP_069979949.1, 243 aa), Gferi_RS23080 (WP_069980483.1, 238 aa)
  L-histidinol phosphate + H2O = L-histidinol + phosphate
- HisD, Histidinol dehydrogenase (COG0141; EC 1.1.1.23): Gferi_RS25830 (WP_069981615.1, 429 aa)
  L-histidinol + 2 NAD(+) + H2O = L-histidine + 2 NADH + 3 H(+)

Pathway or system: Histidine biosynthesis.
